A KEGG organism pathway
Organism: Maioricimonas rarisocia (Prokaryotes > Bacteria > Planctomycetota > Maioricimonas)
Genes are placed on KEGG's reference pathway by orthology. The organism may not use every step.

[Genes]
  polC (Mal4_51630): DNA polymerase III PolC-type [K02342; EC 2.7.7.7]
  dnaE (Mal4_32020): DNA polymerase III subunit alpha [K02337; EC 2.7.7.7]
  dnaX_1 (Mal4_27660): DNA polymerase III subunit tau [K02343; EC 2.7.7.7]
  dnaX_2 (Mal4_53670): DNA polymerase III subunit tau [K02341; EC 2.7.7.7]
  Mal4_13980: DNA polymerase III subunit delta [K02340; EC 2.7.7.7]
  dnaN (Mal4_00020): DNA polymerase III subunit beta [K02338; EC 2.7.7.7]
  dnaC_1 (Mal4_14160): Replicative DNA helicase [K02314; EC 5.6.2.3]
  dnaC_2 (Mal4_19720): Replicative DNA helicase [K02314; EC 5.6.2.3]
  dnaG (Mal4_43100): DNA primase [K02316; EC 2.7.7.101]
  ssb (Mal4_14180): Single-stranded DNA-binding protein [K03111]
  rnhA (Mal4_50120): Ribonuclease HI [K03469; EC 3.1.26.4]
  polA (Mal4_41290): DNA polymerase I [K02335; EC 2.7.7.7]
  ligA (Mal4_43930): DNA ligase [K01972; EC 6.5.1.2]

This pathway is DNA replication - Maioricimonas rarisocia.
KEGG pathway mri03030
Class: Genetic Information Processing > Replication and repair
